PpGpp biosynthesis in Kushneria konosiri

Class: Purine metabolism. Proteins placed by automatic annotation (unreviewed entries).

Sub-pathway: ppGpp from GDP
Step 1 of 1: guanosine-3',5'-bis(diphosphate) 3'-diphosphatase (EC 3.1.7.2). Genes: B9G99_05870 (A0A2Z2H557)
  guanosine 3',5'-bis(diphosphate) + H2O = GDP + diphosphate + H(+) [RHEA:14253]
